Organism: Micromonospora marina. Proteins placed by automatic annotation (unreviewed entries).

Member: ribonucleoside-diphosphate reductase (EC 1.17.4.1). Genes: GA0070215_11843 (A0A1C4ZK26), GA0070215_11844 (A0A1C4ZKF9)
  a 2'-deoxyribonucleoside 5'-diphosphate + [thioredoxin]-disulfide + H2O = a ribonucleoside 5'-diphosphate + [thioredoxin]-dithiol [RHEA:23252]

Pathway: DNA replication (genetic information processing) in Micromonospora marina.
